One subsystem of EMBL GEMs Lysinimicrobium rhizosphaerae NBRC 109397, a genome-scale metabolic model of Lysinimicrobium rhizosphaerae NBRC 109397: 4 reactions and 9 genes.
The model file names no subsystems; reactions are grouped by the subsystem or pathway that their identifiers have in BiGG, VMH, KEGG or MetaCyc, so a group may be only a fragment of its pathway.

1. Lacaldehyde reductase (R-propane-1,2-diol forming), EC 1.1.1.77
   H+ + D-Lactaldehyde + NADH <-> (R)-Propane-1,2-diol + NAD+  (cytosol)
   Genes: WP_062311632.1

2. Methylglyoxal synthase, EC 4.2.3.3
   Dihydroxyacetone phosphate -> Methylglyoxal + Phosphate  (cytosol)
   Genes: WP_062311872.1 or WP_062313263.1 (can also be spontaneous)

3. Aldose reductase (methylglyoxal), EC 1.1.1.-
   H+ + Methylglyoxal + NADPH -> Acetol + NADP+  (cytosol)
   Genes: WP_062309862.1 or WP_062310408.1 or WP_062311411.1 or WP_062311564.1

4. Lactoylglutathione lyase, EC 4.4.1.5
   Reduced glutathione + Methylglyoxal -> (R)-S-Lactoylglutathione  (cytosol)
   Genes: WP_062310487.1 or WP_062311529.1

Subsystem: Methylglyoxal Metabolism